Lipoprotein biosynthesis (signal peptide cleavage) in Humisphaera borealis

Class: Protein modification. Proteins placed by automatic annotation (unreviewed entries).

Other members. Genes: lspA (IPV69_12900, A0A7M2X3E0)
